# Mismatch repair - Anoxybacillus ayderensis
KEGG pathway aayd03430
Organism: Anoxybacillus ayderensis (Prokaryotes > Bacteria > Bacilli > Anoxybacillus)
Genes are placed on KEGG's reference pathway by orthology. The organism may not use every step.
Only part of this genome's gene assignments is listed here.
Class: Genetic Information Processing > Replication and repair

[Genes]
ligA (B379_05300): DNA ligase (NAD+) [K01972; EC 6.5.1.2]
B379_10315: DNA polymerase III subunit alpha [K02337; EC 2.7.7.7]
B379_06885: DNA polymerase III subunit beta [K02338; EC 2.7.7.7]
B379_11705: DNA polymerase III subunit delta [K02340; EC 2.7.7.7]
B379_06710: DNA polymerase III subunit delta' [K02341; EC 2.7.7.7]
B379_03705: 3'-5' exonuclease [K02342; EC 2.7.7.7]
B379_06775: DNA polymerase III subunit gamma/tau [K02343; EC 2.7.7.7]
B379_06975: single-strand DNA-binding protein [K03111]
mutS (B379_15550): DNA mismatch repair protein MutS [K03555]
B379_15545: DNA mismatch repair protein MutL [K03572]
B379_12315: exodeoxyribonuclease VII large subunit [K03601; EC 3.1.11.6]
B379_12320: exodeoxyribonuclease VII small subunit [K03602; EC 3.1.11.6]
B379_02860: ATP-dependent DNA helicase UvrD/PcrA/SRS2 [K03657; EC 5.6.2.4]
pcrA (B379_05305): ATP-dependent DNA helicase UvrD/PcrA/SRS2 [K03657; EC 5.6.2.4]
B379_10655: DNA mismatch repair protein MutS2 [K07456]
recJ (B379_11210): single-stranded-DNA-specific exonuclease [K07462; EC 3.1.-.-]
